2508708.3 (emmamglass/ProbioticsAndWomensHealth): Glycine, serine and threonine metabolism
Organism: Lactobacillus mulieris
7 reactions and 10 genes.
The model file names no subsystems; reactions are grouped by the subsystem or pathway that their identifiers have in BiGG, VMH, KEGG or MetaCyc, so a group may be only a fragment of its pathway.
Gene identifiers with a prefix, such as twi:Thewi_1301, appear to be sequence matches in KEGG and can belong to other species.

- H2O + phosphoserine -> Phosphate + L-Serine in the cytosol. L-O-Phosphoserine phosphohydrolase (EC 3.1.3.3), encoded by twi:Thewi_1301 or vdn:NCTC11831_01035.
- L-Serine -> NH3 + Pyruvate in the cytosol. L-Serine Ammonia-Lyase (EC 4.2.1.13, 4.3.1.17, 4.3.1.19), encoded by lje:BUE77_00440 or lje:BUE77_00445.
- L-Serine + Tetrahydrofolate <-> H2O + Glycine + 5-10-Methylenetetrahydrofolate in the cytosol. 5,10-Methylenetetrahydrofolate:glycine hydroxymethyltransferase (EC 2.1.2.1), encoded by lje:BUE77_02465.
- 4-Phospho-L-aspartate + NADPH + H+ <-> L-Aspartate4-semialdehyde + NADP + Phosphate in the cytosol. Aspartate-Semialdehyde Dehydrogenase (EC 1.2.1.11), encoded by kci:CKCE_0405.
- L-Glutamate + L-Aspartate4-semialdehyde <-> L-2,4-Diaminobutyrate + 2-Oxoglutarate in the cytosol. L-2,4-diaminobutyrate:2-oxoglutarate 4-aminotransferase (EC 2.6.1.-, 2.6.1.76), encoded by mmob:F6R98_00885.
- Ectoine + H2O <-> (2S)-2-acetamido-4-aminobutanoate in the cytosol. R09800 (EC 3.5.4.44), encoded by nno:NONO_c26800 or keb:GXN75_13265.
- Creatine + H2O -> Urea + Sarcosine in the cytosol. Creatine amidinohydrolase (EC 3.5.3.3), encoded by mamo:A6B35_32655.

Genes: twi:Thewi_1301, vdn:NCTC11831_01035, kci:CKCE_0405, nno:NONO_c26800, keb:GXN75_13265, lje:BUE77_00440, lje:BUE77_00445, mamo:A6B35_32655, lje:BUE77_02465, mmob:F6R98_00885